Biotin biosynthesis in Billgrantia gudaonensis

Class: Cofactor biosynthesis. Proteins placed by automatic annotation (unreviewed entries).

Sub-pathway: 7,8-diaminononanoate from 8-amino-7-oxononanoate (SAM route)
Step 1 of 1: adenosylmethionine--8-amino-7-oxononanoate transaminase (EC 2.6.1.62). Genes: bioA (SAMN04487954_10934, A0A1G8XHA1)
  (8S)-8-amino-7-oxononanoate + S-adenosyl-L-methionine = S-adenosyl-4-methylsulfanyl-2-oxobutanoate + (7R,8S)-7,8-diammoniononanoate [RHEA:16861]

Sub-pathway: biotin from 7,8-diaminononanoate
Step 1 of 2: dethiobiotin synthase (EC 6.3.3.3). Genes: bioD (SAMN04487954_104310, A0A1G8THW8)
  (7R,8S)-7,8-diammoniononanoate + CO2 + ATP = (4R,5S)-dethiobiotin + ADP + phosphate + 3 H(+) [RHEA:15805]
Step 2 of 2: biotin synthase (EC 2.8.1.6). Genes: bioB (SAMN04487954_104306, A0A1G8TH02)
  (4R,5S)-dethiobiotin + (sulfur carrier)-SH + 2 reduced [2Fe-2S]-[ferredoxin] + 2 S-adenosyl-L-methionine = (sulfur carrier)-H + biotin + 2 5'-deoxyadenosine + 2 L-methionine + 2 oxidized [2Fe-2S]-[ferredoxin] [RHEA:22060]

Not placed at a step:
Member: malonyl-[acyl-carrier protein] O-methyltransferase (EC 2.1.1.197). Genes: bioC (SAMN04487954_104309, A0A1G8TJV8)
  malonyl-[ACP] + S-adenosyl-L-methionine = malonyl-[ACP] methyl ester + S-adenosyl-L-homocysteine [RHEA:17105]
Member: 8-amino-7-oxononanoate synthase (EC 2.3.1.47). Genes: bioF (SAMN04487954_104307, A0A1G8THI3)
  6-carboxyhexanoyl-[ACP] + L-alanine + H(+) = (8S)-8-amino-7-oxononanoate + holo-[ACP] + CO2 [RHEA:42288]
